A KEGG organism pathway
Organism: Rugamonas sp. DEMB1 (Prokaryotes > Bacteria > Betaproteobacteria > Rugamonas)
The steps and any description are KEGG's general ones. This genome's genes are matched to them by orthology.

Genes:
  ssb (QC826_30575): single-stranded DNA-binding protein [K03111]
  recO (QC826_09265): DNA repair protein RecO [K03584]
  recR (QC826_20345): recombination mediator RecR [K06187]
  recA (QC826_01510): recombinase RecA [K03553]
  ruvA (QC826_24755): Holliday junction branch migration protein RuvA [K03550]
  ruvB (QC826_24745): Holliday junction branch migration DNA helicase RuvB [K03551; EC 5.6.2.4]
  ruvC (QC826_24760): crossover junction endodeoxyribonuclease RuvC [K01159; EC 3.1.21.10]
  recG (QC826_00230): ATP-dependent DNA helicase RecG [K03655; EC 5.6.2.4]
  QC826_28175: ATP-binding protein [K03655; EC 5.6.2.4]
  recB (QC826_16970): exodeoxyribonuclease V subunit beta [K03582; EC 3.1.11.5]
  recD (QC826_16965): exodeoxyribonuclease V subunit alpha [K03581; EC 3.1.11.5]
  dnaE (QC826_03785): DNA polymerase III subunit alpha [K02337; EC 2.7.7.7]
  dnaN (QC826_30965): DNA polymerase III subunit beta [K02338; EC 2.7.7.7]
  QC826_13975: DNA polymerase III subunit delta' [K02341; EC 2.7.7.7]
  dnaQ (QC826_12240): DNA polymerase III subunit epsilon [K02342; EC 2.7.7.7]
  QC826_12435: 3'-5' exonuclease [K02342; EC 2.7.7.7]
  QC826_04625: DNA polymerase III subunit chi [K02339; EC 2.7.7.7]
  priB (QC826_06640): primosomal replication protein N [K02686]

Name of this pathway: Homologous recombination - Rugamonas sp. DEMB1
KEGG pathway rug03440
Class: Genetic Information Processing > Replication and repair

Homologous recombination (HR) is essential for the accurate repair of DNA double-strand breaks (DSBs), potentially lethal lesions. HR takes place in the late S-G2 phase of the cell cycle and involves the generation of a single-stranded region of DNA, followed by strand invasion, formation of a Holliday junction, DNA synthesis using the intact strand as a template, branch migration and resolution. It is investigated that RecA/Rad51 family proteins play a central role. The breast cancer susceptibility protein Brca2 and the RecQ helicase BLM (Bloom syndrome mutated) are tumor suppressors that maintain genome integrity, at least in part, through HR.
